D-Glutamine and D-glutamate metabolism in unclassified Oscillospiraceae (metagenomic species pangenome msp_1096)
Subsystem of Gut microbiome atlas model msp_1096, a genome-scale metabolic model of unclassified Oscillospiraceae (metagenomic species pangenome msp_1096). It holds 3 reactions.
The model file names no subsystems; reactions are grouped by the subsystem or pathway that their identifiers have in BiGG, VMH, KEGG or MetaCyc, so a group may be only a fragment of its pathway.

1. L-Glutamate racemase (rxn00193), EC 5.1.1.3
   L-Glutamate ⇌ D-Glutamate  (cytosol)

2. UDP-N-acetylmuramoyl-L-alanine:D-glutamate ligase(ADP-forming) (rxn02008), EC 6.3.2.9
   ATP + D-Glutamate + UDP-N-acetylmuramoyl-L-alanine → ADP + Phosphate + H+ + UDP-N-acetylmuramoyl-L-alanyl-D-glutamate  (cytosol)

3. UDP-N-acetylmuramate:L-alanine ligase (ADP-forming) (rxn02286), EC 6.3.2.8
   ATP + L-Alanine + UDP-MurNAc → ADP + Phosphate + H+ + UDP-N-acetylmuramoyl-L-alanine  (cytosol)